L-alanine degradation via dehydrogenase pathway in Virgisporangium aurantiacum

Class: Amino-acid degradation. Proteins placed by automatic annotation (unreviewed entries).

Sub-pathway: NH(3) and pyruvate from L-alanine
Step 1 of 1: alanine dehydrogenase (EC 1.4.1.1). Genes: Vau01_092950 (A0A8J4E554)
  L-alanine + NAD(+) + H2O = pyruvate + NH4(+) + NADH + H(+) [RHEA:18405]
